Organism: Solanum lycopersicum

Receptors in cell-cell communication lists:
1. K4B7Q3: listed by PlantPhoneDB; from orthologs
2. Q9XFB2: listed by PlantPhoneDB; from orthologs
3. Q9XFB3: listed by PlantPhoneDB; from orthologs

Ligand: K4BA79